xylan biosynthesis

Organism: Zea mays
Source: CornCyc table of 20230103 (computationally predicted pathway/genome database)

Identifier: PWY-5800
Pathway class: Secondary Cell Wall
Linked pathways: UDP-α-D-xylose -> UDP-α-D-xylose biosynthesis
Evidence in the reference record: experimental
References: PMID 17944810

Summary (from the reference record of this pathway):
Xylans are a major group of hemicellulose present in the plant cell wall especially in the secondary cell wall and considered to be the second most abundant biopolymer in the plant kingdom. They consist of an β-(1- 4) linked D-xylosyl back bone partially substituted on C2 or C3 position with α- linked L-arabinose or acetyl esters or 4-O-methyl D-glucuronate or D-glucuronate. The ratio and type of substitution vary from plant to plant and even between cell types with in the same plant. While the primary cell walls of dicot plants have α-D-glucuronate (GlcA) and/or 4-O-methyl-α-D-glucuronate (4-O-Me-GlcA) residues as at O-2 of one out of every 6 to 12 xylosyl residue, the xylans in primary walls of grasses have abundant α-L-arabinofuranosyl side chains attached through (1-3) and (1-2) linkages and have only a small amount of glucuronosyl side chains[PMID 11469588].

Reaction steps:
1. UDP-α-D-xylose + a (1→4)-β-D-xylan => UDP + a (1→4)-β-D-xylan (EC 2.4.2.24; RXN-9104)
   enzyme: α-xylosyltransferase, encoded by Zm00001eb013180, Zm00001eb025100, Zm00001eb036670, Zm00001eb037320, Zm00001eb043010, Zm00001eb047650, Zm00001eb068390, Zm00001eb089600, Zm00001eb091030, Zm00001eb098600, Zm00001eb106670, Zm00001eb112000, Zm00001eb123720, Zm00001eb156920, Zm00001eb172230, Zm00001eb225770, Zm00001eb241280, Zm00001eb265440, Zm00001eb273460, Zm00001eb295590, Zm00001eb323710, Zm00001eb323730, Zm00001eb323760, Zm00001eb332820, Zm00001eb343490, Zm00001eb355140, Zm00001eb379070, Zm00001eb382520, Zm00001eb399710, Zm00001eb410030, Zm00001eb415630, Zm00001eb418920, Zm00001eb432200
2. UDP-α-D-glucuronate + a (1→4)-β-D-xylan => a glucuronoxylan + UDP (EC 2.4.1; RXN-9094)
   no enzyme is linked to this step in the database
3. UDP-β-L-arabinopyranose + a (1→4)-β-D-xylan => an arabinoxylan + UDP (EC 2.4.2; RXN-9093)
   no enzyme is linked to this step in the database
   follows step 1

Genes (33): Zm00001eb013180, Zm00001eb025100, Zm00001eb036670, Zm00001eb037320, Zm00001eb043010, Zm00001eb047650, Zm00001eb068390, Zm00001eb089600, Zm00001eb091030, Zm00001eb098600, Zm00001eb106670, Zm00001eb112000, Zm00001eb123720, Zm00001eb156920, Zm00001eb172230, Zm00001eb225770, Zm00001eb241280, Zm00001eb265440, Zm00001eb273460, Zm00001eb295590, Zm00001eb323710, Zm00001eb323730, Zm00001eb323760, Zm00001eb332820, Zm00001eb343490, Zm00001eb355140, Zm00001eb379070, Zm00001eb382520, Zm00001eb399710, Zm00001eb410030, Zm00001eb415630, Zm00001eb418920, Zm00001eb432200
